Organism: Homo sapiens

Components:
DHRS11 (Dehydrogenase/reductase SDR family member 11, UniProt Q6UWP2)
CYREN (Cell cycle regulator of non-homologous end joining, UniProt Q9BWK5)

hu.MAP: huMAP3_01735.1
Evidence: machine learning method evidence used in automatic assertion (ECO:0008004)

Complex: Predicted complex CYREN-DHRS11
Complex Portal accession: CPX-15101